# Multi-process regulation > Programmed Cell Death (PCD) system > vacuole-mediated cell death > metacaspase-like regulator (MCP2)

Organism: Oropetium thomaeum
Source: MapMan bin assignment (PLAZA 5.0)

Genes assigned to this bin (4):
Ot_Chr2_g11028, Ot_Chr3_g18589, Ot_Chr5_g03423, Ot_Chr5_gn36129

Identifier: 27.2.4.3
Parent bin: Multi-process regulation > Programmed Cell Death (PCD) system > vacuole-mediated cell death
